N(7)-methylguanine-tRNA biosynthesis in Pseudobythopirellula maris

Class: tRNA modification. Proteins placed by automatic annotation (unreviewed entries).

Member: tRNA (guanine(46)-N(7))-methyltransferase (EC 2.1.1.33). Genes: trmB (Mal64_29760, A0A5C5ZK59)
  guanosine(46) in tRNA + S-adenosyl-L-methionine = N(7)-methylguanosine(46) in tRNA + S-adenosyl-L-homocysteine [RHEA:42708]
